# Amino acid metabolism > biosynthesis > aspartate family > aspartate-derived amino acids

Organism: Schrenkiella parvula
Source: MapMan bin assignment (PLAZA 5.0)

Amino acid metabolism > biosynthesis > aspartate family > aspartate-derived amino acids > aspartate kinase (3):
Sp3g00100, Sp6g29940, Sp6g30710

Amino acid metabolism > biosynthesis > aspartate family > aspartate-derived amino acids > aspartate-semialdehyde dehydrogenase (1):
Sp1g13250

Amino acid metabolism > biosynthesis > aspartate family > aspartate-derived amino acids > lysine (7):
Sp4g19750, Sp6g31720, Sp5g02370, Sp7g31410, Sp5g08760, Sp4g27470, Sp4g26120

Amino acid metabolism > biosynthesis > aspartate family > aspartate-derived amino acids > bifunctional homoserine dehydrogenase and aspartate kinase (2):
Sp7g18310, Sp1g27040

Amino acid metabolism > biosynthesis > aspartate family > aspartate-derived amino acids > homoserine kinase (1):
Sp3g30610

Amino acid metabolism > biosynthesis > aspartate family > aspartate-derived amino acids > methionine (18):
Sp5g05530, Sp6g15910, Sp2g15140, Sp7g37020, Sp7g32610, Sp6g11200, Sp6g23540, Sp2g08650, Sp7g12805, Sp5g00280, Sp6g26350, Sp3g02760, Sp7g12810, Sp3g01000, Sp6g28740, Sp3g24270, Sp3g20460, Sp1g36700

Amino acid metabolism > biosynthesis > aspartate family > aspartate-derived amino acids > threonine (3):
- Sp5g27850
- Sp3g32740
- Sp7g27650

Amino acid metabolism > biosynthesis > aspartate family > aspartate-derived amino acids > isoleucine (17):
Sp1g36990, Sp3g22010, Sp5g04260, Sp1g36940, Sp5g12410, Sp1g08730, Sp3g17750, Sp3g18400, Sp6g27870, Sp2g00050, Sp1g36950, SpUn1176_0010, Sp5g13420, Sp1g36970, Sp1g36980, Sp4g14130, Sp1g08710

Identifier: 4.1.2.2
Parent bin: Amino acid metabolism > biosynthesis > aspartate family
Child terms with annotated genes: Amino acid metabolism > biosynthesis > aspartate family > aspartate-derived amino acids > aspartate kinase (3); Amino acid metabolism > biosynthesis > aspartate family > aspartate-derived amino acids > aspartate-semialdehyde dehydrogenase (1); Amino acid metabolism > biosynthesis > aspartate family > aspartate-derived amino acids > lysine (7); Amino acid metabolism > biosynthesis > aspartate family > aspartate-derived amino acids > bifunctional homoserine dehydrogenase and aspartate kinase (2); Amino acid metabolism > biosynthesis > aspartate family > aspartate-derived amino acids > homoserine kinase (1); Amino acid metabolism > biosynthesis > aspartate family > aspartate-derived amino acids > methionine (18); Amino acid metabolism > biosynthesis > aspartate family > aspartate-derived amino acids > threonine (3); Amino acid metabolism > biosynthesis > aspartate family > aspartate-derived amino acids > isoleucine (17)
